7,8-dihydroneopterin triphosphate biosynthesis in Sulfitobacter alexandrii

Class: Cofactor biosynthesis. Proteins placed by automatic annotation (unreviewed entries).

Sub-pathway: 7,8-dihydroneopterin triphosphate from GTP
Step 1 of 1: GTP cyclohydrolase I (EC 3.5.4.16). Genes: folE2 (BOO69_05945, A0A1J0WFB8)
  GTP + H2O = 7,8-dihydroneopterin 3'-triphosphate + formate + H(+) [RHEA:17473]
